A KEGG organism pathway
Organism: Methanoculleus marisnigri (Prokaryotes > Archaea > Methanobacteriota > Methanoculleus)
Derived from the reference map by orthology, which does not show that the pathway is active here.

Reaction sequence 1
1) L-Glutamate => N-Acetyl-L-glutamate. Acetyl-CoA + L-Glutamate <=> CoA + N-Acetyl-L-glutamate (R00259, EC 2.3.1.1). Catalysed by glutamate N-acetyltransferase / amino-acid N-acetyltransferase: Memar_0153.
2) N-Acetyl-L-glutamate => N-Acetyl-L-glutamate 5-phosphate. ATP + N-Acetyl-L-glutamate <=> ADP + N-Acetyl-L-glutamate 5-phosphate (R02649, EC 2.7.2.8). Catalysed by acetylglutamate kinase: Memar_0154.
3) N-Acetyl-L-glutamate 5-phosphate => N-Acetyl-L-glutamate 5-semialdehyde. N-Acetyl-L-glutamate 5-semialdehyde + Orthophosphate + NADP+ <=> N-Acetyl-L-glutamate 5-phosphate + NADPH + H+ (R03443, EC 1.2.1.38). Catalysed by N-acetyl-gamma-glutamyl-phosphate reductase: Memar_0151.
4) N-Acetyl-L-glutamate 5-semialdehyde => N-Acetylornithine. N-Acetylornithine + 2-Oxoglutarate <=> N-Acetyl-L-glutamate 5-semialdehyde + L-Glutamate (R02283, EC 2.6.1.11). Catalysed by acetylornithine/N-succinyldiaminopimelate aminotransferase: Memar_1901.
5) N-Acetylornithine <=> L-Ornithine. N-Acetylornithine + L-Glutamate <=> L-Ornithine + N-Acetyl-L-glutamate (R02282, EC 2.3.1.35). Catalysed by glutamate N-acetyltransferase / amino-acid N-acetyltransferase: Memar_0153.

Reaction sequence 2
1) Carbamoyl phosphate + L-Ornithine => L-Citrulline. Carbamoyl phosphate + L-Ornithine <=> Orthophosphate + L-Citrulline (R01398, EC 2.1.3.3). Catalysed by ornithine carbamoyltransferase: Memar_0999.
2) L-Citrulline + L-Aspartate => N-(L-Arginino)succinate. ATP + L-Citrulline + L-Aspartate <=> AMP + Diphosphate + N-(L-Arginino)succinate (R01954, EC 6.3.4.5). Catalysed by argininosuccinate synthase: Memar_0995.
3) N-(L-Arginino)succinate => L-Arginine + Fumarate. N-(L-Arginino)succinate <=> Fumarate + L-Arginine (R01086, EC 4.3.2.1). Catalysed by argininosuccinate lyase: Memar_0852.

Reaction sequence 3 (genes listed for only part of it)
1) Ammonia => L-Glutamine. ATP + L-Glutamate + Ammonia <=> ADP + Orthophosphate + L-Glutamine (R00253, EC 6.3.1.2). Catalysed by glutamine synthetase: Memar_0335, Memar_2135, Memar_2288.
2) L-Glutamine => Carbamoyl phosphate. 2 ATP + L-Glutamine + HCO3- + H2O <=> 2 ADP + Orthophosphate + L-Glutamate + Carbamoyl phosphate (R00575, EC 6.3.5.5). Catalysed by carbamoyl-phosphate synthase large subunit: Memar_0990; carbamoyl-phosphate synthase small subunit: Memar_0989.
3) Carbamoyl phosphate => L-Citrulline. Reaction R01398 (Memar_0999), as in step 1 of reaction sequence 2.
4) L-Citrulline => N-(L-Arginino)succinate. Reaction R01954 (Memar_0995), as in step 2 of reaction sequence 2.
5) N-(L-Arginino)succinate => L-Arginine. Reaction R01086 (Memar_0852), as in step 3 of reaction sequence 2.
6) L-Arginine => CO2 + Ammonia. Reaction R13308. No gene is listed for this step.

Further reactions
Ammonia <=> Carbamoyl phosphate. ATP + Ammonia + HCO3- <=> ADP + Carbamoyl phosphate + H2O (R00150, EC 2.7.2.2). Catalysed by carbamate kinase: Memar_0247.
L-Arginine <=> L-Citrulline. L-Arginine + H2O <=> L-Citrulline + Ammonia (R00552, EC 3.5.3.6). Catalysed by arginine deiminase: Memar_0246.
L-Glutamine => Ammonia. L-Glutamine + H2O <=> L-Glutamate + Ammonia (R00256, EC 3.5.1.2, 6.3.5.5). Catalysed by carbamoyl-phosphate synthase large subunit: Memar_0990; carbamoyl-phosphate synthase small subunit: Memar_0989; phosphoribosylformylglycinamidine synthase subunit PurQ / glutaminase: Memar_1628, Memar_1841.
2-Oxoglutarate => L-Glutamate. L-Aspartate + 2-Oxoglutarate <=> Oxaloacetate + L-Glutamate (R00355, EC 2.6.1.1). Catalysed by aspartate aminotransferase: Memar_0059, Memar_1506.

Compounds on the reference map, across all species
CO2; Ammonia; L-Glutamate; 2-Oxoglutarate; L-Aspartate; L-Arginine; L-Glutamine; L-Ornithine; Urea; Fumarate; Carbamoyl phosphate; HCO3-; L-Citrulline; N-Acetylornithine; N-Acetyl-L-glutamate; Urea-1-carboxylate; N-Acetyl-L-glutamate 5-semialdehyde; N-(L-Arginino)succinate; N-Acetyl-L-glutamate 5-phosphate; N-Acetyl-L-citrulline; LysW-L-glutamate; LysW-L-glutamyl 5-phosphate; LysW-L-glutamate 5-semialdehyde; LysW-L-ornithine

This pathway is Arginine biosynthesis - Methanoculleus marisnigri.
KEGG pathway mem00220
Class: Metabolism > Amino acid metabolism

Modules complete in this genome
Ornithine biosynthesis, glutamate => ornithine (M00028)
Arginine biosynthesis, ornithine => arginine (M00844)

Related pathways
Citrate cycle (TCA cycle); Pyrimidine metabolism; Alanine, aspartate and glutamate metabolism; Arginine and proline metabolism; D-Amino acid metabolism; Nitrogen metabolism
